Flagellar assembly - Mesorhizobium onobrychidis
KEGG pathway moh02040
Organism: Mesorhizobium onobrychidis (Prokaryotes > Bacteria > Alphaproteobacteria > Mesorhizobium)
Projected from a reference pathway through KEGG orthologs, so not all of it need apply to this organism.
Class: Cellular Processes > Cell motility

Genes:
- IHQ72_06170: amino acid ABC transporter substrate-binding protein [K02424]
- rpoD (IHQ72_12585): RNA polymerase sigma factor RpoD [K03086]
- rpoN (IHQ72_09495): RNA polymerase factor sigma-54 [K03092]
- rpoN (IHQ72_34210): RNA polymerase factor sigma-54 [K03092]
